Glyoxylate and dicarboxylate metabolism in Mycoplasma conjunctivae (strain ATCC 25834 / HRC/581 / NCTC 10147)
Subsystem of Path2Models BMID000000141526, a genome-scale metabolic model of Mycoplasma conjunctivae (strain ATCC 25834 / HRC/581 / NCTC 10147). It holds 2 reactions and 1 gene.
The model assigns no subsystems; reactions are grouped by the KEGG pathway of their KEGG reaction, so a group may be only a fragment of its pathway. Arrows are two-way because the pipeline did not curate directions.

- (6R)-5,10-methylenetetrahydrofolate + H2O + glycine <-> L-serine + (6S)-5,6,7,8-tetrahydrofolate in the intracellular. 5,10-Methylenetetrahydrofolate:glycine hydroxymethyltransferase (EC 2.1.2.1), encoded by MCJ_005830.
- L-serine + glyoxylate <-> glycine + 3-hydroxypyruvate in the intracellular. L-Serine:glyoxylate aminotransferase (EC 2.6.1.45), encoded by MCJ_005830.